Myo-inositol biosynthesis in Naumovozyma dairenensis CBS 421

Class: Polyol metabolism. Proteins placed by automatic annotation (unreviewed entries).

Sub-pathway: myo-inositol from D-glucose 6-phosphate
Step 1 of 2: inositol-3-phosphate synthase (EC 5.5.1.4). Genes: NDAI0B00120 (NDAI_0B00120, G0W5I5)
  D-glucose 6-phosphate = 1D-myo-inositol 3-phosphate [RHEA:10716]
Step 2 of 2: inositol-phosphate phosphatase (EC 3.1.3.25). Genes: NDAI0C03960 (NDAI_0C03960, G0W8E5), NDAI0D01690 (NDAI_0D01690, G0W9M2)
  a myo-inositol phosphate + H2O = myo-inositol + phosphate [RHEA:24056]
